Target: Sh3bp2
Organism: Rattus norvegicus (translated from human by orthology)
Evidence: text mining, prediction, high-throughput screens or automatic expansion of pathway diagrams; not curated as such by hand
Identifier: A0A8I6A9V6

Text-mined or predicted regulation:
1. B7SCI8 acts on Sh3bp2 [NetworKIN; PMID 17570479]
2. Egfr acts on Sh3bp2 [NetworKIN; PMID 17570479]
3. Insr acts on Sh3bp2 [NetworKIN; PMID 17570479]
4. Src (Proto-oncogene tyrosine-protein kinase Src) acts on Sh3bp2 [NetworKIN; PMID 17570479]
5. A6HC66 induces transcription of Sh3bp2 [ExTRI; PMID 21738685]
6. Transcription factors without a cited paper, each regulates transcription of Sh3bp2: A0A8I5ZJF5, A0A8I5ZW83, A0A8I5ZY95, A6HTZ6, A6IHA5, A6K4S7, A6KIC0, Atf4, Ebf1, Elf3, Epas1, Fli1, Foxp2, Hsf1, Kdm5b, Klf5, Lyl1, Maf, Max, Maz, Mbd3, Mxi1, Mynn, Nr2f1, Nr4a1, Pax5, Rara, Rbpj, Sox9, Tcf12, Tcf3, Tgif2, Zbtb7a, Zeb1, Zfp263 [ReMap, DoRothEA confidence D]; A0A8I5ZMQ8, E2f4, Esr1, Fos, Foxa1, Gata2, Gata3, Hnf4a, Mitf, Prdm14, Tal1 [PAZAR, DoRothEA confidence D]; A0A8I6AMA1, A6I0N3, Erg, Klf1, Klf6 [HOCOMOCO, ReMap, DoRothEA confidence C]; Bhlhe40 [HOCOMOCO, JASPAR, ReMap, DoRothEA confidence C]; Egr1 [PAZAR, ReMap, DoRothEA confidence B]; Ep300 [ENCODE-distal]; Ets1 [HOCOMOCO, PAZAR, ReMap, DoRothEA confidence B]; Irf1, Runx1 [ARACNe-GTEx, ReMap, DoRothEA confidence C]; Mef2a, Mef2c [ENCODE-proximal]; Mnt [ARACNe-GTEx, JASPAR, ReMap, DoRothEA confidence B]; Neurod1 [JASPAR, ReMap, DoRothEA confidence C]; Spi1 [ARACNe-GTEx, HOCOMOCO, PAZAR, DoRothEA confidence B]; Tfap2c [HOCOMOCO, PAZAR, DoRothEA confidence C]